L-homocysteine biosynthesis in Mycobacterium nebraskense

Class: Amino-acid biosynthesis. Proteins placed by automatic annotation (unreviewed entries).

Sub-pathway: L-homocysteine from S-adenosyl-L-homocysteine
Step 1 of 1: adenosylhomocysteinase (EC 3.13.2.1). Genes: ahcY (AWC17_11555, A0A0F5N7X4)
  S-adenosyl-L-homocysteine + H2O = L-homocysteine + adenosine [RHEA:21708]
